Organism: Aminipila luticellarii JN-18, genome GCF_004103735.1 (Clostridia); 4 of 13 orthologous groups of one pathway present.

- PanE, Ketopantoate reductase (COG1893; EC 1.1.1.169): EQM06_RS10170 (WP_128746334.1, 311 aa)
  (R)-pantoate + NADP(+) = 2-dehydropantoate + NADPH + H(+)
- CoaBC, Phosphopantothenoylcysteine synthetase (COG0452; EC 4.1.1.36;EC 6.3.2.5): EQM06_RS12045 (WP_205666556.1, 401 aa)
  N-[(R)-4-phosphopantothenoyl]-L-cysteine + H(+) = (R)-4'-phosphopantetheine + CO2; (R)-4'-phosphopantothenate + L-cysteine + CTP = N-[(R)-4-phosphopantothenoyl]-L-cysteine + CMP + diphosphate + H(+)
- CoaD, Phosphopantetheine adenylyltransferase (COG0669; EC 2.7.7.3): EQM06_RS05940 (WP_128745458.1, 160 aa)
  (R)-4'-phosphopantetheine + ATP + H(+) = 3'-dephospho-CoA + diphosphate
- CoaE, Dephospho-CoA kinase (COG0237; EC 2.7.1.24): EQM06_RS06365 (WP_230975045.1, 194 aa)
  3'-dephospho-CoA + ATP = ADP + CoA + H(+)
Not found in this genome: PanB (COG0413), PanD (COG0853), GadA (COG0076), PanC (COG0414), aPPS (COG1701), CoaA (COG1072), PanK (COG5146), PoK (COG1829), CAB4 (COG1019)

Pathway or system: Pantothenate/CoA biosynthesis.
